Tetrahydrofolate interconversion in Corallococcus exiguus

Class: One-carbon metabolism. Proteins placed by automatic annotation (unreviewed entries).

Member: glycine hydroxymethyltransferase (EC 2.1.2.1). Genes: glyA (GTZ93_40165, A0A7X5BU60)
  (6R)-5,10-methylene-5,6,7,8-tetrahydrofolate + glycine + H2O = (6S)-5,6,7,8-tetrahydrofolate + L-serine [RHEA:15481]
Member: methylenetetrahydrofolate reductase (NADH) (EC 1.5.1.54); methylenetetrahydrofolate reductase [NAD(P)H] (EC 1.5.1.20). Genes: metF (GTZ93_37105, A0A7X4YHJ8)
  (6S)-5-methyl-5,6,7,8-tetrahydrofolate + NAD(+) = (6R)-5,10-methylene-5,6,7,8-tetrahydrofolate + NADH + H(+) [RHEA:19821]
Member: formate--tetrahydrofolate ligase (EC 6.3.4.3). Genes: fhs (GTZ93_38915, A0A7X5BTW9)
  (6S)-5,6,7,8-tetrahydrofolate + formate + ATP = (6R)-10-formyltetrahydrofolate + ADP + phosphate [RHEA:20221]
Member: methenyltetrahydrofolate cyclohydrolase (EC 3.5.4.9); methylenetetrahydrofolate dehydrogenase (NADP(+)) (EC 1.5.1.5). Genes: folD (GTZ93_37185, A0A7X4YHE9)
  (6R)-5,10-methenyltetrahydrofolate + H2O = (6R)-10-formyltetrahydrofolate + H(+) [RHEA:23700]
  (6R)-5,10-methylene-5,6,7,8-tetrahydrofolate + NADP(+) = (6R)-5,10-methenyltetrahydrofolate + NADPH [RHEA:22812]
